Organism: Kingdonia uniflora. Proteins placed by automatic annotation (unreviewed entries).

Sub-pathway: 5-aminolevulinate from L-glutamyl-tRNA(Glu)
Step 1 of 2: glutamyl-tRNA reductase (EC 1.2.1.70). Genes: GIB67_037008 (A0A7J7LHT0)
  (S)-4-amino-5-oxopentanoate + tRNA(Glu) + NADP(+) = L-glutamyl-tRNA(Glu) + NADPH + H(+) [RHEA:12344]
Step 2 of 2: glutamate-1-semialdehyde 2,1-aminomutase (EC 5.4.3.8). Genes: GIB67_041820 (A0A7J7L5Q8), GIB67_009433 (A0A7J7N3B8)
  (S)-4-amino-5-oxopentanoate = 5-aminolevulinate [RHEA:14265]

Sub-pathway: coproporphyrinogen-III from 5-aminolevulinate
Step 1 of 4: porphobilinogen synthase (EC 4.2.1.24). Genes: GIB67_026653 (A0A7J7N3Q8), GIB67_007214 (A0A7J7NX85)
  2 5-aminolevulinate = porphobilinogen + 2 H2O + H(+) [RHEA:24064]
Step 3 of 4: uroporphyrinogen-III synthase (EC 4.2.1.75). Genes: GIB67_034533 (A0A7J7PB50), GIB67_034535 (A0A7J7PBE0)
  hydroxymethylbilane = uroporphyrinogen III + H2O [RHEA:18965]
Step 4 of 4: uroporphyrinogen decarboxylase (EC 4.1.1.37). Genes: GIB67_010976 (A0A7J7MMQ5), GIB67_008234 (A0A7J7N4N9)
  uroporphyrinogen III + 4 H(+) = coproporphyrinogen III + 4 CO2 [RHEA:19865]

Sub-pathway: protoporphyrinogen-IX from coproporphyrinogen-III (O2 route)
Step 1 of 1: coproporphyrinogen oxidase (EC 1.3.3.3). Genes: GIB67_016086 (A0A7J7L1W7)
  coproporphyrinogen III + O2 + 2 H(+) = protoporphyrinogen IX + 2 CO2 + 2 H2O [RHEA:18257]

Sub-pathway: protoporphyrin-IX from protoporphyrinogen-IX
Step 1 of 1: protoporphyrinogen oxidase (EC 1.3.3.4). Genes: GIB67_020312 (A0A7J7NJ01), GIB67_024900 (A0A7J7NZC2)
  protoporphyrinogen IX + 3 O2 = protoporphyrin IX + 3 H2O2 [RHEA:25576]

Not placed at a step:
Other members. Genes: GIB67_025654 (A0A7J7L8F1), GIB67_024904 (A0A7J7NZ75)

Pathway: protoporphyrin-IX biosynthesis (porphyrin-containing compound metabolism) in Kingdonia uniflora.
